Organism: Exiguobacterium chiriqhucha RW-2. Proteins placed by automatic annotation (unreviewed entries).

Other members. Genes: M467_13690 (U1LLA7)

Pathway: acetoin degradation (ketone degradation) in Exiguobacterium chiriqhucha RW-2.
